A KEGG organism pathway
Organism: Anopheles merus (Eukaryotes > Animals > Insects > Diptera)
Projected from a reference pathway through KEGG orthologs, so not all of it need apply to this organism.
Only part of this genome's gene assignments is listed here.

[Interactions and regulation (reference wiring, genes placed by orthology)]
babo activates Smox.
ADP activates Lkb1.
Lkb1 activates alc/121591142 [PRKAA] and foxo by phosphorylation.
alc/121591142 [PRKAA] activates foxo by phosphorylation.
AMP activates Lkb1.
Med activates Smox.
121596777 [JNK]/121596779 [JNK] activates foxo by phosphorylation.
nmo inhibits foxo by phosphorylation.
121598295 [INS] activates 121598255 [INSR].
homer indirectly activates Pi3K92E/Pi3K21B.
Pi3K92E/Pi3K21B activates Phosphatidylinositol-3,4,5-trisphosphate.
Phosphatidylinositol-3,4,5-trisphosphate activates Pdk1.
Pdk1 activates IKKbeta and Akt by phosphorylation.
Akt activates IKKbeta by phosphorylation.
Akt inhibits foxo by phosphorylation.
IKKbeta inhibits foxo by phosphorylation.
121595282 [CSNK1E] group (121595282 [CSNK1E], 121598894 [CSNK1E], 121602808 [CSNK1E], 121603039 [CSNK1E]) activates foxo by phosphorylation.
121600500 [P38]/121602267 [P38] activates foxo by phosphorylation.
121588622 [CDK2]/121602048 [CDK2] inhibits foxo by phosphorylation.
Art1 activates foxo by methylation.
Usp7 inhibits foxo.
foxo induces expression of CycB3/121593533 [CCNB2]/121593942 [CCNB2], 121600249 [CCND2], polo/121589505 [PLK4], 121594427 [GADD45]/121594429 [GADD45], BNIP3, Atg12, 121591146 [GABARAP], 121592735 [katE], Sod2, 121595977 [ATM] group (121595977 [ATM], 121601205 [ATM], 121601941 [ATM], 121602246 [ATM], 121602780 [ATM], 121603185 [ATM]), Pepck1, G6P and 121602992 [FBXO25_32].
Egfr activates drk.
drk activates Sos.
Sos activates Ras85D.
Ras85D activates 121593605 [BRAF].
121593605 [BRAF] activates Dsor1 by phosphorylation.
Dsor1 activates rl by phosphorylation.
rl inhibits foxo by phosphorylation.

[Genes]
Pi3K92E (121589648): phosphatidylinositol-4,5-bisphosphate 3-kinase catalytic subunit alpha/beta/delta [K00922; EC 2.7.1.153]
G6P (121597849): glucose-6-phosphatase [K01084; EC 3.1.3.9]
Pepck1 (121588815): phosphoenolpyruvate carboxykinase (GTP) [K01596; EC 4.1.1.32]
121588622: cyclin-dependent kinase 2-like [K02206; EC 2.7.11.22]
121602048: LOW QUALITY PROTEIN: cyclin-dependent kinase 2-like [K02206; EC 2.7.11.22]
Pi3K21B (121592513): phosphoinositide-3-kinase regulatory subunit alpha/beta/delta [K02649]
Sos (121595154): son of sevenless [K03099]
121592735: catalase [K03781; EC 1.11.1.6]
Skp2 (121593629): F-box and leucine-rich repeat protein 1 (S-phase kinase-associated protein 2) [K03875]
Egfr (121598118): epidermal growth factor receptor [K04361; EC 2.7.10.1]
drk (121598973): growth factor receptor-bound protein 2 [K04364]
121593605: B-Raf proto-oncogene serine/threonine-protein kinase [K04365; EC 2.7.11.1]
Dsor1 (121589954): mitogen-activated protein kinase kinase 1 [K04368; EC 2.7.12.2]
rl (121597756): mitogen-activated protein kinase 1 [K04371; EC 2.7.11.24]
121594427: uncharacterized protein LOC121594427 [K04402]
121594429: uncharacterized protein LOC121594429 [K04402]
121596777: stress-activated protein kinase JNK-like [K04440; EC 2.7.11.24]
121596779: stress-activated protein kinase JNK isoform X1 [K04440; EC 2.7.11.24]
121600500: LOW QUALITY PROTEIN: mitogen-activated protein kinase p38b-like [K04441; EC 2.7.11.24]
121602267: mitogen-activated protein kinase p38b-like isoform X1 [K04441; EC 2.7.11.24]
Akt (121600181): RAC serine/threonine-protein kinase [K04456; EC 2.7.11.1]
nmo (121591738): nemo like kinase [K04468; EC 2.7.11.24]
121595871: histone lysine acetyltransferase CREBBP-like isoform X1 [K04498; EC 2.3.1.48]
Med (121588760): mothers against decapentaplegic homolog 4 [K04501]
121598295: bombyxin F-1-like isoform X1 [K04526]
121598255: insulin receptor [K04527; EC 2.7.10.1]
Sod2 (121599339): superoxide dismutase, Fe-Mn family [K04564; EC 1.15.1.1]
babo (121597456): TGF-beta receptor type-1 [K04674; EC 2.7.11.30]
121595977: LOW QUALITY PROTEIN: serine/threonine-protein kinase ATM-like [K04728; EC 2.7.11.1]
121601205: serine/threonine-protein kinase ATM-like [K04728; EC 2.7.11.1]
121601941: serine/threonine-protein kinase ATM-like [K04728; EC 2.7.11.1]
121602246: serine/threonine-protein kinase ATM-like [K04728; EC 2.7.11.1]
121602780: LOW QUALITY PROTEIN: serine/threonine-protein kinase ATM-like [K04728; EC 2.7.11.1]
121603185: serine/threonine-protein kinase ATM-like isoform X1 [K04728; EC 2.7.11.1]
Pdk1 (121588870): 3-phosphoinositide dependent protein kinase-1 [K06276; EC 2.7.11.1]
polo (121588278): serine/threonine-protein kinase polo [K06631; EC 2.7.11.21]
121591142: 5'-AMP-activated protein kinase, catalytic alpha subunit [K07198; EC 2.7.11.31]
alc (121596455): 5'-AMP-activated protein kinase, regulatory beta subunit [K07199]
IKKbeta (121596765): inhibitor of nuclear factor kappa-B kinase subunit beta [K07209; EC 2.7.11.10]
Lkb1 (121603410): serine/threonine-protein kinase 11 [K07298; EC 2.7.11.1]
Ras85D (121590048): GTPase HRas [K07827]
Atg12 (121591610): ubiquitin-like protein ATG12 [K08336]
121591146: GABA(A) receptor-associated protein [K08341]
121589505: serine/threonine-protein kinase PLK4-like isoform X1 [K08863; EC 2.7.11.21]
121595282: casein kinase I-like [K08960; EC 2.7.11.1]
121598894: casein kinase I-like [K08960; EC 2.7.11.1]
121602808: casein kinase I-like [K08960; EC 2.7.11.1]
121603039: casein kinase I-like [K08960; EC 2.7.11.1]
121597563: fork head domain transcription factor slp2-like [K09385]
foxo (121591125): forkhead box protein O [K09408]
121600249: G1/S-specific cyclin-D2 [K10151]
121602992: F-box only protein 25-like [K10305]
Art1 (121588195): protein arginine N-methyltransferase 1 [K11434; EC 2.1.1.319]
Usp7 (121596881): ubiquitin carboxyl-terminal hydrolase 7 [K11838; EC 3.4.19.12]
homer (121596746): homer [K15010]
BNIP3 (121587857): BCL2/adenovirus E1B 19 kDa protein-interacting protein 3 [K15464]
121593533: G2/mitotic-specific cyclin-B-like [K21770]
121593942: G2/mitotic-specific cyclin-B-like [K21770]
CycB3 (121587798): uncharacterized protein LOC121587798 [K21771]
Smox (121595577): mothers against decapentaplegic homolog 3 [K23605]

The pathway described above: FoxO signaling pathway - Anopheles merus
KEGG pathway amer04068
Class: Environmental Information Processing > Signal transduction
